Organism: Chlamydia serpentis. Proteins placed by automatic annotation (unreviewed entries).

Sub-pathway: 2-amino-4-hydroxy-6-hydroxymethyl-7,8-dihydropteridine diphosphate from 7,8-dihydroneopterin triphosphate
Step 3 of 4: dihydroneopterin aldolase (EC 4.1.2.25). Genes: C10C_0728 (A0A2R8FC26)
  7,8-dihydroneopterin = 6-hydroxymethyl-7,8-dihydropterin + glycolaldehyde [RHEA:10540]

Sub-pathway: 7,8-dihydrofolate from 2-amino-4-hydroxy-6-hydroxymethyl-7,8-dihydropteridine diphosphate and 4-aminobenzoate
Step 1 of 2: dihydropteroate synthase (EC 2.5.1.15). Genes: folP (C10C_0729, A0A2R8FBV1)
  (7,8-dihydropterin-6-yl)methyl diphosphate + 4-aminobenzoate = 7,8-dihydropteroate + diphosphate [RHEA:19949]

Not placed at a step:
Other members. Genes: folA (C10C_0730, A0A2R8FBT1)

Pathway: tetrahydrofolate biosynthesis (cofactor biosynthesis) in Chlamydia serpentis.
